Pathway: Glycosaminoglycan degradation - Capsicum annuum (peppers)
KEGG pathway cann00531
Organism: Capsicum annuum (peppers) (Eukaryotes > Plants > Eudicots > Nightshade family)
Derived from the reference map by orthology, which does not show that the pathway is active here.
Class: Metabolism > Glycan biosynthesis and metabolism

[Keratan sulfate degradation (module M00079, partly present)]
1) Keratan sulfate => (Gal)2 (GlcNAc)2 (S)3. Reaction R07805. No gene is listed for this step.
2) (Gal)2 (GlcNAc)2 (S)3 => (Gal)2 (GlcNAc)2 (S)2. Reaction R07806. No gene is listed for this step.
3) (Gal)2 (GlcNAc)2 (S)2 => (Gal)1 (GlcNAc)2 (S)2. G01977 + H2O <=> G13073 + D-Galactose (R07807, EC 3.2.1.23). Catalysed by beta-galactosidase: 107876085.
4) (Gal)1 (GlcNAc)2 (S)2 => (Gal)1 (GlcNAc)2 (S)1. Reaction R07808. No gene is listed for this step.
5) (Gal)1 (GlcNAc)2 (S)1 => (Gal)1 (GlcNAc)1 (S)1. G13074 + H2O <=> G01391 + N-Acetyl-D-glucosamine (R07809, EC 3.2.1.52). Catalysed by hexosaminidase: 107871323, 107843457, 107851365.
  Alternative to steps 4-5: (Gal)1 (GlcNAc)2 (S)2 => (Gal)1 (GlcNAc)1 (S)1. G13073 + H2O <=> G01391 + N-Acetyl-D-glucosamine 6-sulfate (R07810, EC 3.2.1.52). Catalysed by hexosaminidase: 107871323, 107843457, 107851365.

[Further reactions]
  Heparan sulfate <=> (GlcA)2 (GlcN)1 (GlcNAc)1 (LIdoA)1 (S)4. Heparan sulfate + H2O <=> Heparan sulfate + G13034 (R07811, EC 3.2.1.166). Catalysed by heparanase: 107852403, 107855392, 107862297, 107846992, 107843440.
  (GlcA)2 (GlcN)1 (GlcNAc)1 (S)2 => (GlcA)2 (GlcNAc)2 (S)2. Acetyl-CoA + G13037 <=> CoA + G13038 (R07815, EC 2.3.1.78). Catalysed by heparan-alpha-glucosaminide N-acetyltransferase: 107853887, 107879505, 107875231, 107839621, 107842248.
  (GlcA)2 (GlcNAc)2 (S)2 => (GlcA)2 (GlcNAc)1 (S)2. G13038 + H2O <=> G13039 + N-Acetyl-D-glucosamine (R07816, EC 3.2.1.50). Catalysed by alpha-N-acetylglucosaminidase: 107862442, 107839602.
